Arginine and proline metabolism in Luteipulveratus mongoliensis MN07 A0370
Subsystem of EMBL GEMs Luteipulveratus mongoliensis MN07 A0370, a genome-scale metabolic model of Luteipulveratus mongoliensis MN07 A0370. It holds 25 reactions and 29 genes.
The model file names no subsystems; reactions are grouped by the subsystem or pathway that their identifiers have in BiGG, VMH, KEGG or MetaCyc, so a group may be only a fragment of its pathway.

reaction | equation | compartment | EC | gene rule | PMID
ACODA: Acetylornithine deacetylase | N2-Acetyl-L-ornithine + H2O → Acetate + Ornithine | cytosol | 3.5.1.16 | WP_052591632.1 | -
OCBT: Ornithine carbamoyltransferase | Carbamoyl phosphate + Ornithine ⇌ L-Citrulline + H+ + Phosphate | cytosol | 2.1.3.3 | WP_052592254.1 | -
ARGSS: Argininosuccinate synthase | L-Aspartate + ATP + L-Citrulline → AMP + N(omega)-(L-Arginino)succinate + H+ + Diphosphate | cytosol | 6.3.4.5 | WP_052592290.1 | -
ARGSL: Argininosuccinate lyase | N(omega)-(L-Arginino)succinate ⇌ L-Arginine + Fumarate | cytosol | 4.3.2.1 | WP_052592258.1 or WP_052592290.1 | -
ORNDC: Ornithine Decarboxylase | H+ + Ornithine → CO2 + Putrescine | cytosol | 4.1.1.17 | - | -
PTRCTA: Putrescine Transaminase | 2-Oxoglutarate + Putrescine → 4-Aminobutanal + L-Glutamate | cytosol | 2.6.1.82 | - | -
ABUTD: Aminobutyraldehyde dehydrogenase | 4-Aminobutanal + H2O + NAD+ → 4-Aminobutanoate + 2 H+ + NADH | cytosol | 1.2.1.3 | WP_052591396.1 or WP_052591769.1 | -
ABTA: 4-aminobutyrate transaminase | 4-Aminobutanoate + 2-Oxoglutarate → L-Glutamate + Succinic semialdehyde | cytosol | 2.6.1.19 | WP_052591629.1 or WP_052593854.1 or WP_052594343.1 or WP_052597511.1 | -
ACGS: N-acetylglutamate synthase | Acetyl-CoA + L-Glutamate → N-Acetyl-L-glutamate + CoA + H+ | cytosol | 2.3.1.1 | WP_052592248.1 or WP_052595352.1 | -
ACGK: Acetylglutamate kinase | N-Acetyl-L-glutamate + ATP → N-Acetyl-L-glutamyl 5-phosphate + ADP | cytosol | 2.7.2.8 | WP_052592251.1 | -
AGPR: N-acetyl-g-glutamyl-phosphate reductase | N-Acetyl-L-glutamate 5-semialdehyde + NADP+ + Phosphate ⇌ N-Acetyl-L-glutamyl 5-phosphate + H+ + NADPH | cytosol | 1.2.1.38 | WP_052592246.1 | -
ACOTA: Acetylornithine transaminase | N2-Acetyl-L-ornithine + 2-Oxoglutarate ⇌ N-Acetyl-L-glutamate 5-semialdehyde + L-Glutamate | cytosol | 2.6.1.11 | WP_052589524.1 or WP_052592252.1 | -
NACODA: N-acetylornithine deacetylase | N-Acetyl-L-glutamate 5-semialdehyde + H2O → Acetate + L-Glutamate 5-semialdehyde | cytosol | - | WP_052591632.1 | -
G5SADs: L-glutamate 5-semialdehyde dehydratase (spontaneous) | L-Glutamate 5-semialdehyde → 1-Pyrroline-5-carboxylate + H+ + H2O | cytosol | - | none (spontaneous) | -
P5CD: 1-pyrroline-5-carboxylate dehydrogenase | 1-Pyrroline-5-carboxylate + 2 H2O + NAD+ → L-Glutamate + H+ + NADH | cytosol | 1.5.1.12 | WP_052591564.1 or WP_052591592.1 | -
GLU5K: Glutamate 5-kinase | ATP + L-Glutamate → ADP + L-Glutamate 5-phosphate | cytosol | 2.7.2.11 | WP_083450120.1 | -
G5SD: Glutamate-5-semialdehyde dehydrogenase | L-Glutamate 5-phosphate + H+ + NADPH → L-Glutamate 5-semialdehyde + NADP+ + Phosphate | cytosol | 1.2.1.41 | WP_052591846.1 | -
G5SD2: Glutamate 5 semialdehyde dehydrogenase | L-Glutamate 5-phosphate + H+ + NADH → L-Glutamate 5-semialdehyde + NAD+ + Phosphate | cytosol | 1.2.1.41 | WP_052591846.1 | -
P5CR: Pyrroline-5-carboxylate reductase | 1-Pyrroline-5-carboxylate + 2 H+ + NADPH → NADP+ + L-Proline | cytosol | 1.5.1.2 | WP_052595273.1 | -
PROD2: Proline dehydrogenase | FAD + L-Proline → 1-Pyrroline-5-carboxylate + FADH2 + H+ | cytosol | 1.5.99.8 | WP_052591592.1 or WP_052597432.1 | -
P5CRx: Pyrroline-5-carboxylate reductase(nadh) | 1-Pyrroline-5-carboxylate + 2 H+ + NADH → NAD+ + L-Proline | cytosol | 1.5.99.8 | WP_052595273.1 | -
SSALx: Succinate-semialdehyde dehydrogenase (NAD) | H2O + NAD+ + Succinic semialdehyde → 2 H+ + NADH + Succinate | cytosol | 1.2.1.24 | WP_052591776.1 | -
SSALy: Succinate-semialdehyde dehydrogenase (NADP) | H2O + NADP+ + Succinic semialdehyde → 2 H+ + NADPH + Succinate | cytosol | 1.2.1.79 | WP_052590265.1 or WP_052591203.1 or WP_052591630.1 or WP_052591776.1 | -
AMPTASEPG: Aminopeptidase (pro-gly) | H2O + L-Prolinylglycine → Glycine + L-Proline | cytosol | - | WP_052593387.1 | -
CBPS: Carbamoyl-phosphate synthase (glutamine-hydrolysing) | 2 ATP + L-Glutamine + H2O + Bicarbonate → 2 ADP + Carbamoyl phosphate + L-Glutamate + 2 H+ + Phosphate | cytosol | 6.3.5.5 | WP_052592345.1 or WP_052592348.1 | -

Genes: WP_052591629.1, WP_052593854.1, WP_052594343.1, WP_052597511.1, WP_052591396.1, WP_052591769.1, WP_052592251.1, WP_052592248.1, WP_052595352.1, WP_052591632.1, WP_052589524.1, WP_052592252.1, WP_052592246.1, WP_052593387.1, WP_052592258.1, WP_052592290.1, WP_052592345.1, WP_052592348.1, WP_052591846.1, WP_083450120.1, WP_052592254.1, WP_052591564.1, WP_052591592.1, WP_052595273.1, WP_052597432.1, WP_052591776.1, WP_052590265.1, WP_052591203.1, WP_052591630.1